Coenzyme A biosynthesis in Psychrobacillus vulpis

Class: Cofactor biosynthesis. Proteins placed by automatic annotation (unreviewed entries).

Sub-pathway: CoA from (R)-pantothenate
Step 1 of 5: pantothenate kinase (EC 2.7.1.33). Genes: coaX (FG384_16435, A0A544TL36)
  (R)-pantothenate + ATP = (R)-4'-phosphopantothenate + ADP + H(+) [RHEA:16373]
Step 3 of 5: phosphopantothenoylcysteine decarboxylase (EC 4.1.1.36); phosphopantothenate--cysteine ligase (CTP) (EC 6.3.2.5). Genes: coaBC (FG384_04560, A0A544TTS9)
  N-[(R)-4-phosphopantothenoyl]-L-cysteine + H(+) = (R)-4'-phosphopantetheine + CO2 [RHEA:16793]
  (R)-4'-phosphopantothenate + L-cysteine + CTP = N-[(R)-4-phosphopantothenoyl]-L-cysteine + CMP + diphosphate + H(+) [RHEA:19397]
Step 4 of 5: pantetheine-phosphate adenylyltransferase (EC 2.7.7.3). Genes: coaD (FG384_17090, A0A544TK62)
  (R)-4'-phosphopantetheine + ATP + H(+) = 3'-dephospho-CoA + diphosphate [RHEA:19801]
Step 5 of 5: dephospho-CoA kinase (EC 2.7.1.24). Genes: coaE (FG384_10280, A0A544TQV7)
  3'-dephospho-CoA + ATP = ADP + CoA + H(+) [RHEA:18245]
